Organism: Brucella neotomae 5K33. Proteins placed by automatic annotation (unreviewed entries).

Other members. Genes: lspA (BANG_00451, A0A7U8K8V5)

Pathway: lipoprotein biosynthesis (signal peptide cleavage) (protein modification) in Brucella neotomae 5K33.
